LOC104088426 targets
Nicotiana tomentosiformis, PlantRegMap

Genes with the motif in their promoter (1380):
LOC104101385, LOC104093458, LOC104088818, LOC104092091, LOC104103705, LOC104088391, LOC104115882, LOC104116929, LOC104094787, LOC104085683, LOC104099127, LOC104109916, LOC104120797, LOC104091551, LOC104113983, LOC104087981, LOC104116189, LOC104103649, LOC104095423, LOC104090709, LOC104111002, LOC104105245, LOC104084890, LOC104116844, LOC104114209,
LOC104104924, LOC104093081, LOC104117644, LOC104093874, LOC104119955, LOC104119789, LOC104112556, LOC104103447, LOC104097316, LOC104087760, TRNAA-CGC, LOC104100617, LOC104116267, LOC104109958, LOC104101984, LOC104105476, LOC104104799, LOC104115335, LOC104092320, LOC104104179, LOC104086944, LOC104086126, LOC104108347, LOC104086196, LOC104090005,
LOC104091217, LOC104093009, LOC104108817, LOC104087037, LOC104099742, LOC104107932, LOC104120872, LOC104115069, LOC104105485, LOC104120292, LOC104110647, LOC104092753, LOC104090392, LOC104095346, LOC104100267, LOC104102897, LOC104098632, LOC104103974, LOC104114239, LOC104095046, LOC104119611, LOC104090495, LOC104095993, LOC104091449, LOC104088917,
LOC104084928, LOC104101436, LOC104084585, LOC104093033, LOC104089396, LOC104085323, LOC104100536, LOC104110122, LOC104113872, LOC104091852, LOC104099383, LOC104085553, LOC104120520, LOC104120565, LOC104100115, LOC104111072, LOC104106083, LOC104105161, LOC104104941, LOC104085860, LOC104090698, LOC104089621, LOC104091894, LOC104099928, LOC104111058,
LOC104111656, LOC104088544, LOC104111314, LOC104116056, LOC104096948, LOC104086778, LOC104102694, LOC104120004, LOC104094732, LOC104085824, LOC104090748, LOC104097143, LOC104092234, LOC104099328, LOC104097072, LOC104119213, LOC104105559, LOC104099973, LOC104118982, LOC104119834, LOC104090306, LOC104093135, LOC104089068, LOC104108771, LOC104119097,
LOC104094113, LOC104116353, LOC104086814, LOC104091200, LOC104100241, LOC104113750, LOC104092872, LOC104085789, LOC104118818, LOC104111545, LOC104090317, LOC104095808, LOC104096516, LOC104099197, LOC104086202, LOC104092177, LOC104106172, LOC104086988, LOC104092754, LOC104104986, LOC104116479, LOC104104800, LOC104114583, LOC104100925, LOC104088341,
LOC104098098, LOC104113416, LOC104093085, LOC104118864, LOC104094970, LOC104119164, LOC104096463, LOC104090124, LOC104108725, LOC104087538, LOC104084910, LOC104094536, LOC104084945, LOC104101116, LOC104117427, LOC104112372, LOC104105974, LOC104092527, LOC104120751, LOC104096940, LOC104101572, LOC104117279, LOC104085322, LOC104117540, LOC104087995,
LOC104121112, LOC104116529, LOC104090458, LOC104094183, LOC104119210, LOC104112523, LOC104100150, LOC104119086, LOC104091319, LOC104110958, LOC104106293, LOC104103982, LOC104109476, LOC104091967, LOC104116507, LOC104104405, LOC104085324, LOC104104012, LOC104111805, LOC104119901, LOC104086381, LOC104107137, LOC104085136, LOC104116142, LOC104094117,
LOC104095010, LOC104094263, LOC104111937, LOC104089762, LOC104107098, LOC104108486, LOC104111792, LOC104118393, LOC104100071, LOC104103826, LOC104118969, LOC104090487, LOC104112968, LOC104093626, LOC104102062, LOC104095617, LOC104095458, LOC104099900, LOC104093008, LOC104102922, LOC104115120, LOC104101045, LOC104100988, LOC104094928, LOC104101773,
LOC104115858, LOC104097118, LOC104099592, LOC104097433, LOC104112058, LOC104097596, LOC104102223, LOC104094061, LOC104120234, LOC104084699, LOC104098606, LOC104086438, LOC104115288, LOC104112829, LOC104104959, LOC104105525, LOC104087364, LOC104121235, LOC104110646, LOC104109947, LOC104108838, LOC104087193, LOC104097618, LOC104084762, LOC104110332,
LOC104092224, LOC104087647, LOC104117246, LOC104091627, LOC104117251, LOC104113552, LOC104116829, LOC104118490, LOC104098251, LOC104120996, LOC104089993, LOC104091636, LOC104102221, LOC104093935, LOC104089323, LOC104095674, LOC104113289, LOC104087091, LOC104084908, LOC104110102, LOC104104204, LOC104109150, LOC104092801, LOC104090701, LOC104093629,
LOC104119883, LOC104106342, LOC104118715, LOC104096446, LOC104109326, LOC104095685, LOC104086216, LOC104102319, LOC104108834, LOC104087779, LOC104110370, LOC104095913, LOC104113758, LOC104098739, LOC104090688, LOC104111397, LOC104102945, LOC104116684, LOC104117561, LOC104103436, LOC104100588, LOC104087158, LOC104120609, LOC104117785, LOC104119302,
LOC104108377, LOC104118815, LOC104115728, LOC104100934, LOC104108793, LOC104111791, LOC104103323, TRNAK-UUU, LOC104109849, LOC104088205, LOC104084994, LOC104107281, LOC104100484, LOC104100655, LOC104111647, LOC104100832, LOC104101765, LOC104114448, LOC104094433, LOC104109583, LOC104091076, LOC104113261, LOC104099148, LOC104106714, LOC104100856,
LOC104094650, LOC104097874, LOC104108918, LOC104117678, LOC104085145, LOC104109413, LOC104107484, LOC104110454, LOC104099277, LOC104098254, LOC104106089, LOC104093702, LOC104096591, LOC104086876, LOC104112232, LOC104098694, LOC104091511, LOC104111897, LOC104105837, LOC104112461, LOC104091981, LOC104116966, LOC104121267, LOC104090307, LOC104094803,
LOC104106537, LOC104102236, LOC104110362, LOC104111507, LOC104096533, LOC104097773, LOC104088014, LOC104120482, LOC104113728, LOC104097809, LOC104120624, LOC104103205, LOC104114697, LOC104109463, LOC104110376, LOC104104584, LOC104118684, LOC104090751, LOC104112501, LOC104097034, LOC104086244, LOC104089238, LOC104091622, LOC104106157, LOC104091427,
LOC104115142, LOC104120687, LOC104098892, LOC104105015, LOC104112053, LOC104117170, LOC104113863, LOC104090857, LOC104093162, LOC104084639, LOC104108464, LOC104116831, LOC104117298, LOC104084819, LOC104103594, LOC104096642, LOC104114531, LOC104114023, rps16, LOC104087507, LOC104118278, LOC104096902, LOC104095929, LOC104091250, LOC104101913,
LOC104098957, LOC104102959, TRNAE-UUC, LOC104092764, LOC104115156, LOC104093023, LOC104086080, LOC104090889, LOC104090959, LOC104086418, LOC104096121, LOC104091157, LOC104116666, LOC104110373, LOC104102338, LOC104095917, LOC104088317, LOC104090863, LOC104087088, LOC104108384, LOC104088884, LOC104088659, LOC104108367, LOC104112557, LOC104098589,
LOC104120335, LOC104117468, LOC104102699, LOC104088508, TRNAR-CCU, LOC104086364, LOC104120075, TRNAF-GAA, LOC104092277, LOC104094617, LOC104119928, LOC104086186, LOC104084917, LOC104109635, LOC104103454, LOC104120964, LOC104098757, LOC104087427, LOC104115217, LOC104111922, LOC104089494, LOC104109072, LOC104096551, LOC104109066, LOC104105588,
LOC104094248, LOC104099802, LOC104098273, LOC104115216, LOC104095863, LOC104114268, LOC104104153, LOC104105901, LOC104093766, TRNAT-AGU, LOC104102912, LOC104089965, LOC104091129, LOC104115003, LOC104118382, LOC104090651, LOC104096961, LOC104121022, LOC104116799, LOC104114977, LOC104103343, LOC104089844, LOC104097237, LOC104101353, LOC104087352,
LOC104094930, LOC104089743, LOC104091874, LOC104098620, LOC104087500, LOC104115029, LOC104085238, LOC104103967, LOC104091357, LOC104115834, LOC104120305, LOC104088445, LOC104095341, LOC104117104, LOC104121310, LOC104090606, LOC104099765, LOC104098393, LOC104103434, LOC104116191, LOC104101980, LOC104086412, LOC104085977, LOC104107196, LOC104090820,
LOC104085071, LOC104118336, LOC104099980, LOC104106833, LOC104116834, LOC104120762, LOC104112675, LOC104103852, LOC104097793, LOC104096035, LOC104095559, LOC104112833, LOC104119403, LOC104113949, LOC104100754, LOC104093594, LOC104089680, LOC104110321, LOC104118876, LOC104092453, LOC104111991, LOC104103746, LOC104112858, LOC104094725, LOC104103037,
LOC104113203, LOC104092382, LOC104113724, LOC104100922, LOC104097595, LOC104113326, LOC104115027, LOC104089344, LOC104101516, LOC104095979, LOC104121313, LOC104089969, LOC104121484, LOC104097865, LOC104106356, LOC104097858, LOC104117416, LOC104100491, LOC104120512, LOC104115563, LOC104092849, LOC104108310, LOC104110267, LOC104111886, LOC104102374,
LOC104092079, LOC104111043, LOC104117144, LOC104088667, LOC104115687, LOC104113690, LOC104112815, LOC104087494, LOC104094443, LOC104101906, LOC104091147, LOC104097120, LOC104087231, LOC104119875, LOC104095264, LOC104115917, LOC104111877, LOC104107577, LOC104109767, LOC104111711, LOC104114600, LOC104115961, LOC104097760, LOC104118303, LOC104096248,
LOC104110396, LOC104114686, LOC104117575, LOC104092526, LOC104121226, LOC104088489, LOC104120693, LOC104102101, LOC104098640, LOC104110736, LOC104113740, LOC104118421, LOC104097441, LOC104102505, LOC104116013, LOC104086941, LOC104093004, LOC104097840, LOC104103721, LOC104088357, LOC104106343, LOC104115965, LOC104095350, LOC104120929, LOC104087766,
LOC104097368, LOC104109931, LOC104106960, LOC104086227, LOC104094447, LOC104111431, LOC104120328, LOC104091418, LOC104109680, LOC104111870, LOC104101918, LOC104111718, LOC104098079, LOC104099140, LOC104116268, LOC104110713, LOC104095667, LOC104109336, LOC104096320, LOC104121065, LOC104092758, LOC104100365, LOC104105859, LOC104091096, LOC104100171,
LOC104104329, LOC104112265, LOC104095454, LOC104120743, LOC104108616, LOC104103066, LOC104096338, LOC104106033, LOC104114276, LOC104094164, LOC104093735, LOC104090324, LOC104097980, LOC104103112, LOC104119843, LOC104107453, LOC104086183, LOC104105171, LOC104087767, LOC104088478, LOC104092601, LOC104087534, LOC104104195, LOC104090888, LOC104108555,
LOC104100615, LOC104092914, LOC104115464, LOC104108246, LOC104085078, LOC104096531, LOC104119488, LOC104109257, LOC104121254, LOC104092380, LOC104094387, LOC104093615, LOC104114241, LOC104097248, LOC104092120, LOC104106796, LOC104097862, LOC104121381, LOC104087486, LOC104099152, LOC104107846, LOC104109626, LOC104120787, LOC104102569, LOC104084593,
LOC104086580, LOC104109848, LOC104088024, LOC104092406, LOC104098717, LOC104086414, LOC104109700, LOC104119778, LOC104088559, LOC104098056, LOC104097247, LOC104109559, LOC104117922, LOC104086268, LOC104097161, LOC104110877, LOC104097756, LOC104107535, LOC104099750, LOC104094796, LOC104108335, LOC104103698, LOC104085214, LOC104088238, LOC104085173,
LOC104104793, LOC104091011, LOC104111176, LOC104101675, LOC104100196, LOC104098294, LOC104098799, LOC104105965, LOC104104722, LOC104089192, LOC104089055, LOC104120539, LOC104114762, LOC104102143, LOC104098327, LOC104112615, LOC104114279, LOC104096315, LOC104095695, LOC104085235, LOC104105998, LOC104119985, LOC104119968, LOC104105120, LOC104094330,
LOC104091492, LOC104102765, LOC104105242, LOC104119597, LOC104096906, LOC104108376, LOC104094220, LOC104088224, LOC104107233, LOC104112553, LOC104084901, LOC104118915, LOC104094952, LOC104087912, LOC104115617, LOC104111809, LOC104109469, LOC104112150, LOC104105436, LOC104119668, LOC104107005, LOC104086173, LOC104109636, LOC104088535, LOC104093562,
LOC104109081, LOC104110702, LOC104106074, LOC104096036, LOC104111613, LOC104118329, LOC104106680, LOC104097587, LOC104109561, LOC104120501, LOC104088212, LOC104091105, LOC104097690, LOC104099751, LOC104107061, LOC104103384, LOC104118211, LOC104103455, LOC104109530, LOC104118835, LOC104105512, LOC104109416, LOC104103567, LOC104107697, LOC104097727,
LOC104116218, LOC104110801, LOC104085812, LOC104115508, LOC104086179, LOC104090684, LOC104094946, LOC104097501, LOC104120725, LOC104088278, LOC104100087, LOC104101896, LOC104109519, LOC104084935, LOC104104263, LOC104105654, LOC104090238, LOC104094747, LOC104090714, LOC104117591, LOC104117893, LOC104115934, LOC104111539, LOC104091574, LOC104115107,
LOC104086783, LOC104100883, LOC104091091, LOC104119455, LOC104113133, LOC104097010, LOC104101382, LOC104113775, LOC104115071, LOC104099616, LOC104111492, LOC104106311, LOC104095273, LOC104106621, LOC104121188, LOC104117959, LOC104090327, LOC104110131, LOC104103298, LOC104090663, LOC104120518, LOC104098575, LOC104099971, LOC104092337, LOC104105429,
LOC104110342, LOC104115856, LOC104092752, LOC104087666, LOC104120461, LOC104101890, LOC104108632, LOC104102616, LOC104105402, LOC104104904, LOC104120884, LOC104118084, LOC104107979, LOC104110350, LOC104085502, LOC104121699, LOC104111403, LOC104096585, LOC104108563, LOC104093106, LOC104102930, LOC104109358, LOC104114200, LOC104092621, LOC104116163,
LOC104115623, LOC104099482, LOC104116483, LOC104101652, LOC104090267, LOC104114836, LOC104105883, LOC104097035, LOC104087493, LOC104121161, LOC104105709, LOC104105630, LOC104107569, LOC104117755, LOC104111271, LOC104111370, LOC104112751, LOC104105825, LOC104107403, LOC104110226, LOC104105764, LOC104092356, LOC104112629, LOC104106029, LOC104105962,
LOC104099059, LOC104108837, LOC104092180, LOC104089613, LOC104087986, LOC104088660, LOC104088882, LOC104115311, LOC104110788, LOC104119437, LOC104113256, LOC104102185, LOC104116718, TRNAQ-CUG, LOC104100036, LOC104117174, LOC104092003, LOC104090563, LOC104085121, LOC104112092, LOC104114896, LOC104091880, LOC104107835, LOC104093244, LOC104092896,
LOC104109010, LOC104105591, LOC104107691, LOC104114426, LOC104105401, LOC104109585, LOC104117117, LOC104117902, LOC104115495, LOC104100815, TRNAW-CCA, LOC104099364, LOC104105952, LOC104098416, LOC104097751, LOC104103187, LOC104107096, LOC104093365, LOC104093322, LOC104115619, LOC104090746, LOC104117671, LOC104088117, LOC104117529, LOC104112462,
LOC104091850, LOC104088622, LOC104100710, LOC104100803, LOC104098763, LOC104106346, LOC104105846, LOC104111961, LOC104118289, LOC104098022, LOC104109301, LOC104102212, LOC104091956, LOC104105334, LOC104097981, LOC104117585, LOC104109627, LOC104094214, LOC104101711, LOC104106284, LOC104114131, LOC104116839, LOC104092167, LOC104103750, LOC104110554,
LOC104121349, LOC104101457, LOC104097222, LOC104118270, LOC104088889, LOC104107853, LOC104121052, LOC104092623, LOC104093815, LOC104112974, LOC104086143, LOC104117424, LOC104091167, LOC104098734, LOC104105575, LOC104117608, LOC104112967, LOC104089840, LOC104117465, LOC104091792, LOC104093050, LOC104098173, LOC104120020, LOC104118838, LOC104107237,
LOC104120613, LOC104102107, LOC104088186, LOC104092678, LOC104085798, LOC104094138, LOC104107992, LOC104097978, LOC104093932, LOC104099149, LOC104092627, LOC104100154, LOC104104865, LOC104119660, LOC104105016, LOC104097228, LOC104100047, LOC104092690, LOC104100936, LOC104097299, LOC104101737, LOC104111011, LOC104119148, LOC104113142, LOC104111001,
LOC104106596, LOC104115123, LOC104121255, LOC104088329, LOC104114371, LOC104097521, LOC104090856, LOC104110489, LOC104098488, LOC104101312, LOC104110208, LOC104087292, LOC104085589, LOC104115650, LOC104099749, LOC104110797, LOC104117605, LOC104111462, LOC104116769, LOC104119882, LOC104118503, LOC104084855, LOC104104305, LOC104113845, LOC104106516,
LOC104107615, LOC104100894, LOC104101207, LOC104097384, LOC104094014, LOC104101903, LOC104121132, LOC104108643, LOC104096252, LOC104103970, LOC104114815, LOC104115353, LOC104111424, LOC104105366, LOC104100926, LOC104084853, LOC104098097, LOC104103330, LOC104092628, LOC104096820, LOC104085644, LOC104103263, LOC104097788, LOC104097989, LOC104086906,
LOC104112666, LOC104116344, LOC104116744, LOC104096303, LOC104087776, LOC104099758, LOC104087367, LOC104117058, LOC104100662, LOC104115523, LOC104101004, LOC104102275, LOC104121603, LOC104111755, LOC104114755, LOC104112662, LOC104098692, LOC104113839, LOC104111732, LOC104086870, LOC104114946, LOC104093987, LOC104094426, LOC104109000, LOC104093850,
LOC104095516, LOC104107355, LOC104087832, LOC104102264, LOC104099670, LOC104105708, LOC104120120, LOC104100604, LOC104116437, LOC104118812, LOC104111751, LOC104101850, LOC104120999, LOC104112759, LOC104089182, LOC104092202, LOC104086506, LOC104114683, LOC104116042, LOC104090245, LOC104106117, LOC104106885, LOC104103383, LOC104104985, LOC104091734,
LOC104119494, LOC104091242, LOC104101995, LOC104109178, LOC104087360, LOC104116792, LOC104101106, LOC104086178, LOC104111227, LOC104117790, LOC104100041, LOC104089701, LOC104089574, LOC104096828, LOC104107181, LOC104098771, LOC104096680, LOC104099001, LOC104092298, LOC104121685, LOC104094070, LOC104084464, LOC104112470, LOC104092912, LOC104119433,
LOC104110791, LOC104118999, LOC104098137, LOC104113913, LOC104093985, LOC104114157, LOC104105542, LOC104106159, LOC104107042, LOC104110451, LOC104085712, LOC104102565, LOC104090917, LOC104120760, LOC104119284, LOC104116398, LOC104110949, LOC104120733, LOC104103467, LOC104094717, LOC104098564, LOC104086705, LOC104092626, LOC104092788, LOC104113661,
LOC104085868, LOC104087645, LOC104099429, LOC104106727, LOC104087354, LOC104095743, LOC104112477, LOC104084705, LOC104119123, LOC104101470, LOC104086518, LOC104100575, LOC104092244, LOC104091100, LOC104104336, LOC104120244, LOC104093908, LOC104107420, LOC104099135, LOC104112848, LOC104092541, LOC104115864, LOC104098186, LOC104091244, LOC104112429,
LOC104103726, LOC104104342, LOC104108314, LOC104107973, LOC104106243, LOC104113527, LOC104090769, LOC104120323, LOC104089128, LOC104107802, LOC104086573, LOC104118726, LOC104089496, LOC104092389, LOC104112863, LOC104100288, LOC104115832, LOC104088253, LOC104103337, LOC104115983, LOC104113787, LOC104108637, LOC104104193, LOC104116925, LOC104118573,
LOC104105791, LOC104084527, LOC104115566, LOC104101244, LOC104087794, LOC104110830, LOC104084685, LOC104095941, LOC104108216, LOC104086175, LOC104108656, LOC104104446, LOC104093002, LOC104090805, LOC104095447, LOC104109979, LOC104105290, LOC104110228, LOC104086590, LOC104113377, LOC104119523, LOC104120615, LOC104106731, LOC104096760, LOC104117723,
LOC104091520, LOC104101408, LOC104102652, LOC104095337, LOC104121345, LOC104099147, LOC104121487, LOC104116230, LOC104116067, LOC104109582, LOC104088527, LOC104119973, LOC104103193, LOC104101689, LOC104088376, LOC104119482, LOC104116687, LOC104097571, LOC104091608, LOC104085841, LOC104098036, LOC104110296, LOC104090221, LOC104102899, LOC104110861,
LOC104115054, LOC104119730, LOC104107573, LOC104097369, LOC104096829, LOC104117399, LOC104111735, LOC104107725, LOC104106825, LOC104085380, LOC104121117, LOC104094221, LOC104094513, LOC104104867, LOC104111127, LOC104094904, LOC104111926, LOC104103358, LOC104108092, LOC104114068, LOC104084502, LOC104110436, LOC104091174, LOC104107034, LOC104092156,
LOC104089885, LOC104098176, LOC104084954, LOC104111388, LOC104096598, LOC104110270, LOC104121629, LOC104113468, LOC104101507, LOC104121643, LOC104099873, LOC104097526, LOC104119509, LOC104116745, LOC104119754, LOC104103040, LOC104110733, LOC104097156, LOC104088518, LOC104103182, LOC104118805, LOC104104364, LOC104085027, LOC104086327, LOC104117182,
LOC104121072, LOC104113348, LOC104098664, LOC104105387, LOC104092103, LOC104089556, LOC104093817, LOC104113332, LOC104114049, LOC104109167, LOC104112516, LOC104086935, LOC104121388, LOC104087406, LOC104103751, LOC104112280, LOC104089611, LOC104090364, LOC104102196, LOC104088358, LOC104087336, LOC104096001, LOC104093845, LOC104092810, LOC104097129,
LOC104112594, LOC104121123, LOC104100002, LOC104104866, LOC104119543, LOC104102612, LOC104100296, LOC104114215, LOC104105641, LOC104104825, LOC104117891, LOC104086675, LOC104089447, LOC104092138, LOC104115785, LOC104100100, LOC104084487, LOC104095542, LOC104093574, LOC104119297, LOC104105940, LOC104109112, LOC104087963, LOC104091183, LOC104095836,
LOC104101843, LOC104117197, LOC104096575, LOC104118727, LOC104111342, LOC104102220, LOC104107133, LOC104087218, LOC104102830, LOC104117169, LOC104091979, LOC104085377, LOC104115635, LOC104100679, LOC104118183, LOC104119838, LOC104087606, LOC104108064, LOC104096688, LOC104104557, LOC104095653, LOC104120702, LOC104107906, LOC104087451, LOC104090656,
LOC104098959, LOC104116632, LOC104116014, LOC104101537, LOC104101830
